Hypericibacter-adhaerens (paromita98/RECONSTRUCTION-OF-GENOME-SCALE-METABOLIC-MODEL): L-arabinose degradation II
Organism: Hypericibacter adhaerens
28 reactions and 6 genes.

reaction | equation | compartment | EC | gene rule | PMID
rxn00763_c0: Glycerol:NAD+ oxidoreductase | NAD + Glycerol ⇌ H+ + NADH + D-Glyceraldehyde | cytosol | 1.1.1.21, 1.1.1.139 | NZ_CP042582_1_1403109_1404215 or NZ_CP042582_1_4538686_4539510 or NZ_CP042582_1_4682220_4681402 | -
rxn00765_c0: Glycerol:NADP+ oxidoreductase | NADP + Glycerol ⇌ H+ + NADPH + D-Glyceraldehyde | cytosol | 1.1.1.21, 1.1.1.139 | NZ_CP042582_1_2697268_2696261 or NZ_CP042582_1_4538686_4539510 or NZ_CP042582_1_4682220_4681402 | -
rxn01043_c0: Xylitol:NADP+ oxidoreductase | NADP + Xylitol ⇌ H+ + NADPH + Xylose | cytosol | 1.1.1.21, 1.1.1.139 | NZ_CP042582_1_4538686_4539510 or NZ_CP042582_1_4682220_4681402 | -
rxn01290_c0: L-Arabitol:NAD+ 1-oxidoreductase | NAD + L-Lyxitol ⇌ H+ + NADH + L-Arabinose | cytosol | 1.1.1.21, 1.1.1.139 | NZ_CP042582_1_4538686_4539510 or NZ_CP042582_1_4682220_4681402 | -
rxn01291_c0: L-Arabitol:NADP+ 1-oxidoreductase | NADP + L-Lyxitol ⇌ H+ + NADPH + L-Arabinose | cytosol | 1.1.1.21, 1.1.1.139 | NZ_CP042582_1_4538686_4539510 or NZ_CP042582_1_4682220_4681402 | -
rxn01310_c0: D-Glucitol:NADP+ 1-oxidoreductase | NADP + Sorbitol ⇌ H+ + D-Glucose + NADPH | cytosol | 1.1.1.21, 1.1.1.139 | NZ_CP042582_1_4538686_4539510 or NZ_CP042582_1_4682220_4681402 | -
rxn01391_c0: L-arabinitol:NAD+ 4-oxidoreductase (L-xylulose-forming) | NAD + L-Lyxitol ⇌ H+ + NADH + L-Lyxulose | cytosol | 1.1.1.12 | - | -
rxn01392_c0: Xylitol:NADP+ 4-oxidoreductase (L-xylulose-forming) | NADP + Xylitol ⇌ H+ + NADPH + L-Lyxulose | cytosol | 1.1.1.10 | - | -
rxn01879_c0: Propane-1,2-diol:NAD+ 1-oxidoreductase | NADP + 1,2-Propanediol ⇌ H+ + NADPH + Lactaldehyde | cytosol | 1.1.1.55 | NZ_CP042582_1_2697310_2696267 or NZ_CP042582_1_4538686_4539510 or NZ_CP042582_1_4682220_4681402 | -
rxn01835_c0: Lactaldehyde:NAD+ 1-oxidoreductase | NAD + Lactaldehyde ⇌ H+ + NADH + 2-Oxopropanal | cytosol | 1.1.1.21, 1.1.1.139 | NZ_CP042582_1_4538686_4539510 or NZ_CP042582_1_4682220_4681402 | -
rxn01831_c0: (R)-Lactaldehyde:NAD+ oxidoreductase | NAD + D-Lactaldehyde ⇌ H+ + NADH + 2-Oxopropanal | cytosol | 1.1.1.21, 1.1.1.139 | NZ_CP042582_1_4682202_4681402 | -
rxn15341_c0: Lactaldehyde:NAD+ 1-oxidoreductase | NAD + L-Lactaldehyde ⇌ H+ + NADH + 2-Oxopropanal | cytosol | 1.1.1.21, 1.1.1.139 | NZ_CP042582_1_4538686_4539510 or NZ_CP042582_1_4682220_4681402 | -
rxn06252_c0: Alditol:NAD+ 1-oxidoreductase | NAD + Alditol ⇌ H+ + NADH + Aldose | cytosol | 1.1.1.21, 1.1.1.139 | NZ_CP042582_1_4538686_4539510 or NZ_CP042582_1_4682220_4681402 | -
rxn06253_c0: Alditol:NADP+ 1-oxidoreductase | NADP + Alditol ⇌ H+ + NADPH + Aldose | cytosol | 1.1.1.21, 1.1.1.139 | NZ_CP042582_1_4538686_4539510 or NZ_CP042582_1_4682220_4681402 | -
rxn11551_c0: galactitol:NAD+ 1-oxidoreductase | H+ + NADH + Galactose ⇌ NAD + Dulcose | cytosol | 1.1.1.21, 1.1.1.139 | NZ_CP042582_1_4538686_4539510 or NZ_CP042582_1_4682220_4681402 | -
rxn11552_c0: galactitol:NADP+ 1-oxidoreductase | H+ + NADPH + Galactose ⇌ NADP + Dulcose | cytosol | 1.1.1.21, 1.1.1.139 | NZ_CP042582_1_4538686_4539510 or NZ_CP042582_1_4682220_4681402 | -
rxn15122_c0: galactitol:NAD+ 1-oxidoreductase | H+ + NADH + beta D-Galactose ⇌ NAD + Dulcose | cytosol | 1.1.1.21, 1.1.1.139 | NZ_CP042582_1_4538686_4539510 or NZ_CP042582_1_4682220_4681402 | -
rxn15123_c0: galactitol:NAD+ 1-oxidoreductase | H+ + NADH + alpha-D-Galactose ⇌ NAD + Dulcose | cytosol | 1.1.1.21, 1.1.1.139 | NZ_CP042582_1_4538686_4539510 or NZ_CP042582_1_4682220_4681402 | -
rxn15126_c0: galactitol:NADP+ 1-oxidoreductase | H+ + NADPH + beta D-Galactose ⇌ NADP + Dulcose | cytosol | 1.1.1.21, 1.1.1.139 | NZ_CP042582_1_4538686_4539510 or NZ_CP042582_1_4682220_4681402 | -
rxn15127_c0: galactitol:NADP+ 1-oxidoreductase | H+ + NADPH + alpha-D-Galactose ⇌ NADP + Dulcose | cytosol | 1.1.1.21, 1.1.1.139 | NZ_CP042582_1_4538686_4539510 or NZ_CP042582_1_4682220_4681402 | -
rxn15189_c0: xylitol:NADP+ oxidoreductase | NADP + Xylitol ⇌ H+ + NADPH + alpha-D-Xylose | cytosol | 1.1.1.21, 1.1.1.139 | NZ_CP042582_1_4538686_4539510 or NZ_CP042582_1_4682220_4681402 | -
rxn15190_c0: xylitol:NADP+ oxidoreductase | NADP + Xylitol ⇌ H+ + NADPH + beta-D-Xylose | cytosol | 1.1.1.21, 1.1.1.139 | NZ_CP042582_1_4538686_4539510 or NZ_CP042582_1_4682220_4681402 | -
rxn15238_c0: L-Arabitol:NAD+ 1-oxidoreductase | NAD + L-Lyxitol ⇌ H+ + NADH + beta-L-Arabinose | cytosol | 1.1.1.21, 1.1.1.139 | NZ_CP042582_1_4538686_4539510 or NZ_CP042582_1_4682220_4681402 | -
rxn15240_c0: L-Arabitol:NADP+ 1-oxidoreductase | NADP + L-Lyxitol ⇌ H+ + NADPH + beta-L-Arabinose | cytosol | 1.1.1.21, 1.1.1.139 | NZ_CP042582_1_4538686_4539510 or NZ_CP042582_1_4682220_4681402 | -
rxn15239_c0: L-Arabitol:NAD+ 1-oxidoreductase | NAD + L-Lyxitol ⇌ H+ + NADH + alpha-L-Arabinose | cytosol | 1.1.1.21, 1.1.1.139 | NZ_CP042582_1_4538686_4539510 or NZ_CP042582_1_4682220_4681402 | -
rxn15241_c0: L-Arabitol:NADP+ 1-oxidoreductase | NADP + L-Lyxitol ⇌ H+ + NADPH + alpha-L-Arabinose | cytosol | 1.1.1.21, 1.1.1.139 | NZ_CP042582_1_4538686_4539510 or NZ_CP042582_1_4682220_4681402 | -
rxn15345_c0: Propane-1,2-diol:NAD+ 1-oxidoreductase | NADP + (2S)-propane-1,2-diol ⇌ H+ + NADPH + L-Lactaldehyde | cytosol | 1.1.1.55 | NZ_CP042582_1_2697310_2696267 or NZ_CP042582_1_4538686_4539510 or NZ_CP042582_1_4682220_4681402 | -
rxn15346_c0: Propane-1,2-diol:NAD+ 1-oxidoreductase | NADP + (R)-1,2-Propanediol ⇌ H+ + NADPH + D-Lactaldehyde | cytosol | 1.1.1.21, 1.1.1.139 | NZ_CP042582_1_4538686_4539510 or NZ_CP042582_1_4682220_4681402 | -

Genes: NZ_CP042582_1_1403109_1404215, NZ_CP042582_1_4538686_4539510, NZ_CP042582_1_4682220_4681402, NZ_CP042582_1_2697268_2696261, NZ_CP042582_1_4682202_4681402, NZ_CP042582_1_2697310_2696267